Gnl1
Organism: Rattus norvegicus (translated from human by orthology)
Identifier: A0A0G2K6Q5

Regulation collected from pathway and interaction resources:
A6J4J4 acts on Gnl1 [SPIKE; PMID 17525332]
A0A0G2JSI8 regulates transcription of Gnl1 [DoRothEA-reviews, DoRothEA confidence A; PMID 17721441]